Organism: Ictidomys tridecemlineatus
Source: Rat Genome Database Pathway Ontology annotations
Evidence codes: ISO sequence orthology

Genes annotated directly (4):
- Lmna (lamin A/C): ISO PMID:15205220
- Alox15 (arachidonate 15-lipoxygenase): ISO PMID:18206890
- Ldlr (low density lipoprotein receptor): ISO PMID:12969990
- Mmp1 (matrix metallopeptidase 1): ISO PMID:15662225

Pathway: atherosclerosis pathway
A pathway leading to the thickening of medium and large arteries. While lipoprotein related pathways are of interest, monogenic conditions such as those linked to mutations in the laminin gene may also provide clues regarding atherosclerosis pathways.
Identifier: PW:0000518
Parent terms: is a arterial occlusive disease pathway
